AGORA2 Dielma fastidiosa JC13: Exchange/demand reaction
Organism: Dielma fastidiosa JC13
112 reactions and 111 genes.

1. Demand for ATP, Cytosolic
   ATP + Water => ADP + proton + hydrogenphosphate  (cytosol)

2. DNA replication
   => DNA replication  (cytosol)
   Genes: DAHG_RS07525 and DAHG_RS07285 and DAHG_RS06685 and unknown genes and DAHG_RS17700 and DAHG_RS16330 and unknown gene and (DAHG_RS18055 or DAHG_RS06925 or DAHG_RS06900 or DAHG_RS05000 or DAHG_RS11335) and DAHG_RS07105 and DAHG_RS07605 and DAHG_RS17515 and unknown gene and DAHG_RS17705 and DAHG_RS08515 and DAHG_RS16150 and DAHG_RS06680 and DAHG_RS08520 and (DAHG_RS07630 or DAHG_RS17650 or DAHG_RS06425 or DAHG_RS19835) and DAHG_RS16155 and DAHG_RS16175 and DAHG_RS10105 and DAHG_RS16170

3. Protein biosynthesis
   => Protein biosynthesis  (cytosol)
   Genes: DAHG_RS07810 and DAHG_RS00525 and DAHG_RS00425 and DAHG_RS00480 and DAHG_RS06240 and DAHG_RS07805 and DAHG_RS00405 and DAHG_RS00605 and DAHG_RS07115 and DAHG_RS00440 and DAHG_RS05400 and DAHG_RS00435 and DAHG_RS07540 and DAHG_RS07485 and DAHG_RS00415 and unknown genes and DAHG_RS09850 and DAHG_RS07240 and unknown gene and DAHG_RS11995 and DAHG_RS00430 and (DAHG_RS12030 or DAHG_RS17460) and DAHG_RS09940 and DAHG_RS08495 and DAHG_RS14810 and DAHG_RS00505 and DAHG_RS06905 and DAHG_RS05120 and DAHG_RS00515 and DAHG_RS05005 and DAHG_RS18315 and DAHG_RS00460 and DAHG_RS00610 and DAHG_RS07180 and DAHG_RS00400 and DAHG_RS10050 and DAHG_RS07635 and DAHG_RS05145 and (DAHG_RS10045 or DAHG_RS07210) and DAHG_RS17630 and DAHG_RS02580 and DAHG_RS00395 and (DAHG_RS08505 or DAHG_RS17565) and DAHG_RS16890 and DAHG_RS00315 and DAHG_RS12050 and DAHG_RS04975 and DAHG_RS07645 and DAHG_RS00410 and DAHG_RS00475 and DAHG_RS00445 and DAHG_RS00320 and DAHG_RS00455 and DAHG_RS12000 and DAHG_RS00465 and DAHG_RS09805 and DAHG_RS07135 and (DAHG_RS10420 or DAHG_RS14995) and DAHG_RS12005 and DAHG_RS08500 and DAHG_RS03135 and DAHG_RS02645 and DAHG_RS06235 and unknown gene and DAHG_RS14045 and DAHG_RS00390 and DAHG_RS14885 and unknown gene and DAHG_RS04995 and DAHG_RS00510 and DAHG_RS16180 and DAHG_RS00470 and DAHG_RS07465 and DAHG_RS00450 and DAHG_RS16120 and DAHG_RS00420

4. RNA transcription
   => RNA transcription  (cytosol)
   Genes: DAHG_RS11985 and unknown gene and DAHG_RS17510 and DAHG_RS06465 and DAHG_RS11980 and DAHG_RS07480 and DAHG_RS00520 and unknown genes and DAHG_RS16115 and unknown gene and DAHG_RS19355 and DAHG_RS06415

Boundary reactions, cytosol, leaves the system: 4-Hydroxy-benzyl alcohol; 5-deoxyribose; Hydroquinone; Sodium.

Boundary reactions, extracellular space, both ways: meso-2,6-Diaminoheptanedioate; 2-Dehydro-3-deoxy-D-gluconate; 4-hydroxybenzoate; Acetate; Acetaldehyde; N-acetyl-D-glucosamine; L-alanyl-L-aspartate; L-alanyl-L-glutamine; L-alanyl-L-glutamate; L-alanylglycine; L-alanyl-L-histidine; L-alanyl-L-leucine; L-alanyl-L-threonine; L-arabinose; Arbutin; L-arginine; Arsenobetaine; calcium(2+); Cadmium; cellobiose; L-cysteinylglycine; Chloride; Carbon dioxide; Co2+; chromate; Cu2+; 2-deoxy-D-ribose; Ethanol; Fe2+; Fe3+; Ferrichrome; Folate; Formate; D-Fructose; D-Galactose; galactitol; D-Glucosamine; D-glucose; Glycyl-L-asparagine; Glycyl-L-aspartate; glycine betaine; Glycerol 3-phosphate; Gly-Cys; Glycyl-L-glutamine; Glycyl-L-glutamate; Glycylleucine; Glycyl-L-methionine; Glycylphenylalanine; Glycylproline; Glycyl-L-tyrosine; proton; Water; Hg2+; Hypoxanthine; L-isoleucine; potassium; L-leucine; L-lysine; Maltose; D-Mannose; D-Methionine; L-methionine; L-methionyl-L-alanine; L-methionine-R-sulfoxide; L-Methionine Sulfoxide; magnesium; Mn2+; D-Mannitol; Menaquinone 7; Sodium; Ammonium; NMN; Nitrate; O2; octadecanoate (n-C18:0); Ornithine; Lead; L-phenylalanine; Protoheme; hydrogenphosphate; (R)-Pantothenate; L-proline; Putrescine; Ubiquinone-8; D-ribose; Riboflavin; Salicin; D-glucitol; L-serine; Siroheme; sulfate; Spermidine; Succinate; Sucrose; Taurine; Thiamin; Trehalose; L-tryptophan; L-tyrosine; uracil; L-valine; Zinc.

Boundary reactions, cytosol, both ways: Produced biomass; Peptidoglycan polymer (n-1 subunits).

Genes: DAHG_RS07525, DAHG_RS07285, DAHG_RS06685, DAHG_RS17700, DAHG_RS16330, DAHG_RS18055, DAHG_RS06925, DAHG_RS06900, DAHG_RS05000, DAHG_RS11335, DAHG_RS07105, DAHG_RS07605, DAHG_RS17515, DAHG_RS17705, DAHG_RS08515, DAHG_RS16150, DAHG_RS06680, DAHG_RS08520, DAHG_RS07630, DAHG_RS17650, DAHG_RS06425, DAHG_RS19835, DAHG_RS16155, DAHG_RS16175, DAHG_RS10105, DAHG_RS16170, DAHG_RS07810, DAHG_RS00525, DAHG_RS00425, DAHG_RS00480, DAHG_RS06240, DAHG_RS07805, DAHG_RS00405, DAHG_RS00605, DAHG_RS07115, DAHG_RS00440, DAHG_RS05400, DAHG_RS00435, DAHG_RS07540, DAHG_RS07485, DAHG_RS00415, DAHG_RS09850, DAHG_RS07240, DAHG_RS11995, DAHG_RS00430, DAHG_RS12030, DAHG_RS17460, DAHG_RS09940, DAHG_RS08495, DAHG_RS14810, DAHG_RS00505, DAHG_RS06905, DAHG_RS05120, DAHG_RS00515, DAHG_RS05005, DAHG_RS18315, DAHG_RS00460, DAHG_RS00610, DAHG_RS07180, DAHG_RS00400, DAHG_RS10050, DAHG_RS07635, DAHG_RS05145, DAHG_RS10045, DAHG_RS07210, DAHG_RS17630, DAHG_RS02580, DAHG_RS00395, DAHG_RS08505, DAHG_RS17565, DAHG_RS16890, DAHG_RS00315, DAHG_RS12050, DAHG_RS04975, DAHG_RS07645, DAHG_RS00410, DAHG_RS00475, DAHG_RS00445, DAHG_RS00320, DAHG_RS00455, DAHG_RS12000, DAHG_RS00465, DAHG_RS09805, DAHG_RS07135, DAHG_RS10420, DAHG_RS14995, DAHG_RS12005, DAHG_RS08500, DAHG_RS03135, DAHG_RS02645, DAHG_RS06235, DAHG_RS14045, DAHG_RS00390, DAHG_RS14885, DAHG_RS04995, DAHG_RS00510, DAHG_RS16180, DAHG_RS00470, DAHG_RS07465, DAHG_RS00450, DAHG_RS16120, DAHG_RS00420, DAHG_RS11985, DAHG_RS17510, DAHG_RS06465, DAHG_RS11980, DAHG_RS07480, DAHG_RS00520, DAHG_RS16115, DAHG_RS19355, DAHG_RS06415